Nicotinate and nicotinamide metabolism - Ningiella algicola
KEGG pathway nix00760
Organism: Ningiella algicola (Prokaryotes > Bacteria > other Gammaproteobacteria > Ningiella)
Derived from the reference map by orthology, which does not show that the pathway is active here.
Only part of this genome's gene assignments is listed here.
Class: Metabolism > Metabolism of cofactors and vitamins

[Reactions]
- Deamino-NAD+ => Nicotinate D-ribonucleotide. Deamino-NAD+ + H2O <=> AMP + Nicotinate D-ribonucleotide (R03004, EC 3.6.1.9). Catalysed by nucleoside triphosphate diphosphatase: mazG (PN836_001000).
- NAD+ => Nicotinamide D-ribonucleotide. NAD+ + H2O <=> AMP + Nicotinamide D-ribonucleotide (R00103, EC 3.6.1.9). Catalysed by nucleoside triphosphate diphosphatase: mazG.
